A KEGG organism pathway
Organism: Skermanella cutis (Prokaryotes > Bacteria > Alphaproteobacteria > Skermanella)
Projected from a reference pathway through KEGG orthologs, so not all of it need apply to this organism.

## Genes
* IGS68_07860: CoA transferase [K01796; EC 5.1.99.4]
* IGS68_02795: long-chain fatty acid--CoA ligase [K01897; EC 6.2.1.3]
* IGS68_03405: long-chain fatty acid--CoA ligase [K01897; EC 6.2.1.3]
* IGS68_20475: long-chain fatty acid--CoA ligase [K01897; EC 6.2.1.3]
* IGS68_33935: acyl--CoA ligase [K01897; EC 6.2.1.3]
* nudC (IGS68_01735): NAD(+) diphosphatase [K03426; EC 3.6.1.22]
* IGS68_12790: malonyl-CoA decarboxylase [K01578; EC 4.1.1.9]
* IGS68_13470: malonyl-CoA decarboxylase [K01578; EC 4.1.1.9]
* IGS68_33925: FAD-binding oxidoreductase [K00803; EC 2.5.1.26]
* IGS68_01595: aminotransferase class V-fold PLP-dependent enzyme [K00830; EC 2.6.1.44, 2.6.1.45, 2.6.1.51]
* IGS68_22695: NADP-dependent isocitrate dehydrogenase [K00031; EC 1.1.1.42]
* IGS68_00460: hydroxymethylglutaryl-CoA lyase [K01640; EC 4.1.3.4]
* IGS68_29585: hydroxymethylglutaryl-CoA lyase [K01640; EC 4.1.3.4]
* IGS68_29615: hydroxymethylglutaryl-CoA lyase [K01640; EC 4.1.3.4]
* IGS68_02385: catalase [K03781; EC 1.11.1.6]
* IGS68_24345: catalase [K03781; EC 1.11.1.6]
* IGS68_05100: superoxide dismutase family protein [K04565; EC 1.15.1.1]
* IGS68_03870: superoxide dismutase [K04564; EC 1.15.1.1]
* IGS68_10415: superoxide dismutase [K04564; EC 1.15.1.1]

Name of this pathway: Peroxisome - Skermanella cutis
KEGG pathway skt04146
Class: Cellular Processes > Transport and catabolism

Peroxisomes are essential organelles that play a key role in redox signalling and lipid homeostasis. They contribute to many crucial metabolic processes such as fatty acid oxidation, biosynthesis of ether lipids and free radical detoxification. The biogenesis of peroxisomes starts with the early peroxins PEX3, PEX16 and PEX19 and proceeds via several steps. The import of membrane proteins into peroxisomes needs PEX19 for recognition, targeting and insertion via docking at PEX3. Matrix proteins in the cytosol are recognized by peroxisomal targeting signals (PTS) and transported to the docking complex at the peroxisomal membrane. Peroxisomes' deficiencies lead to severe and often fatal inherited peroxisomal disorders (PD). PDs are usually classified in two groups. The first group is disorders of peroxisome biogenesis which include Zellweger syndrome, and the second group is single peroxisomal enzyme deficiencies.
